Pathway: Viral life cycle - HIV-1 - Sediminicola sp. YIK13
KEGG pathway syi03250
Organism: Sediminicola sp. YIK13 (Prokaryotes > Bacteria > Bacteroidota > Sediminicola)
Derived from the reference map by orthology, which does not show that the pathway is active here.
Class: Genetic Information Processing > Information processing in viruses

Genes
- SB49_06640: peptidylprolyl isomerase [K03767; EC 5.2.1.8]
- SB49_07295: peptidylprolyl isomerase [K03767; EC 5.2.1.8]
